Organism: Streptomyces radiopugnans. Proteins placed by automatic annotation (unreviewed entries).

Sub-pathway: (S)-malate from isocitrate
Step 2 of 2: malate synthase (EC 2.3.3.9). Genes: SAMN05216481_10875 (A0A1H9G3H4)
  glyoxylate + acetyl-CoA + H2O = (S)-malate + CoA + H(+) [RHEA:18181]

Pathway: glyoxylate cycle (carbohydrate metabolism) in Streptomyces radiopugnans.
